A KEGG organism pathway
Organism: Burkholderia mayonis (Prokaryotes > Bacteria > Betaproteobacteria > Burkholderia)
Genes are placed on KEGG's reference pathway by orthology. The organism may not use every step.

## Reaction sequence 1
1. Hydroxyproline <=> cis-4-Hydroxy-D-proline (R03296, EC 5.1.1.8). Catalysed by 4-hydroxyproline epimerase: WS70_19135.
2. cis-4-Hydroxy-D-proline => 1-Pyrroline-4-hydroxy-2-carboxylate. cis-4-Hydroxy-D-proline + Acceptor <=> 1-Pyrroline-4-hydroxy-2-carboxylate + Reduced acceptor (R11428, EC 1.5.99.-). Catalysed by D-hydroxyproline dehydrogenase subunit beta: WS70_19140; D-hydroxyproline dehydrogenase subunit alpha: WS70_19150; D-hydroxyproline dehydrogenase subunit gamma: WS70_19145.
3. 1-Pyrroline-4-hydroxy-2-carboxylate => 2,5-Dioxopentanoate. 1-Pyrroline-4-hydroxy-2-carboxylate + H2O <=> 2,5-Dioxopentanoate + Ammonia (R02280, EC 3.5.4.22). Catalysed by 1-pyrroline-4-hydroxy-2-carboxylate deaminase: WS70_19130.
4. 2,5-Dioxopentanoate => 2-Oxoglutarate. 2,5-Dioxopentanoate + NADP+ + H2O <=> 2-Oxoglutarate + NADPH + H+ (R00264, EC 1.2.1.26). Catalysed by 2,5-dioxopentanoate dehydrogenase: WS70_17855, WS70_19120.

## Further reactions
D-Ornithine <=> 5-Amino-2-oxopentanoic acid. D-Ornithine + 2-Oxo acid <=> 5-Amino-2-oxopentanoic acid + D-Amino acid (R02459, EC 2.6.1.21). Catalysed by D-alanine transaminase: WS70_15385.
D-Arginine <=> 5-Guanidino-2-oxopentanoate. D-Arginine + 2-Oxo acid <=> 5-Guanidino-2-oxopentanoate + D-Amino acid (R02924, EC 2.6.1.21). Catalysed by D-alanine transaminase: WS70_15385.
L-Alanine <=> D-Alanine (R00401, EC 5.1.1.1). Catalysed by alanine racemase: WS70_06770, WS70_20885.
D-Alanine <=> Pyruvate. D-Alanine + 2-Oxoglutarate <=> Pyruvate + D-Glutamate (R01148, EC 2.6.1.21). Catalysed by D-alanine transaminase: WS70_15385.
D-Alanine => D-Alanyl-D-alanine. ATP + 2 D-Alanine <=> ADP + Orthophosphate + D-Alanyl-D-alanine (R01150, EC 6.3.2.4). Catalysed by D-alanine-D-alanine ligase: WS70_02610.
D-Alanine <=> Pyruvate. D-Amino acid + Pyruvate <=> 2-Oxo acid + D-Alanine (R01344, EC 2.6.1.21). Catalysed by D-alanine transaminase: WS70_15385.
D-Glutamine => D-Glutamate. D-Glutamine + H2O <=> D-Glutamate + Ammonia (R01579, EC 3.5.1.2). Catalysed by glutaminase: WS70_20540.
D-Glutamate => UDP-N-acetylmuramoyl-L-alanyl-D-glutamate. ATP + UDP-N-acetylmuramoyl-L-alanine + D-Glutamate <=> ADP + Orthophosphate + UDP-N-acetylmuramoyl-L-alanyl-D-glutamate (R02783, EC 6.3.2.9). Catalysed by UDP-N-acetylmuramoylalanine--D-glutamate ligase: WS70_02590.
L-Glutamate <=> D-Glutamate (R00260, EC 5.1.1.3). Catalysed by glutamate racemase: WS70_19395.
D-Phenylalanine => Phenylpyruvate. D-Phenylalanine + H2O + Quinone <=> Phenylpyruvate + Ammonia + Hydroquinone (R01374, EC 1.4.5.1). Catalysed by D-amino-acid dehydrogenase: WS70_12535.
D-Phenylalanine <=> Phenylpyruvate. D-Phenylalanine + 2-Oxoglutarate <=> Phenylpyruvate + D-Glutamate (R01582, EC 2.6.1.21). Catalysed by D-alanine transaminase: WS70_15385.
D-Cysteine => Pyruvate. D-Cysteine + H2O <=> Hydrogen sulfide + Ammonia + Pyruvate (R01874, EC 4.4.1.15). Catalysed by D-cysteine desulfhydrase: WS70_13145.
LL-2,6-Diaminoheptanedioate <=> meso-2,6-Diaminoheptanedioate (R02735, EC 5.1.1.7). Catalysed by diaminopimelate epimerase: WS70_16595.
meso-2,6-Diaminoheptanedioate => L-Lysine. meso-2,6-Diaminoheptanedioate <=> L-Lysine + CO2 (R00451, EC 4.1.1.20). Catalysed by diaminopimelate decarboxylase: WS70_01760, WS70_18910.
D-Lysine => 6-Amino-2-oxohexanoate. D-Lysine + 2-Oxo acid <=> 6-Amino-2-oxohexanoate + D-Amino acid (R02851, EC 2.6.1.21). Catalysed by D-alanine transaminase: WS70_15385.

Name of this pathway: D-Amino acid metabolism - Burkholderia mayonis
KEGG pathway buu00470
Class: Metabolism > Metabolism of other amino acids

## Modules complete in this genome
Hydroxyproline degradation, trans-4-hydroxy-L-proline => 2-oxoglutarate (M00948)
